Organism: Cucumis sativus
Source: MapMan bin assignment (MapMan store resource 536)

3-O-glycosyltransferase (5):
csav3_3g018340, csav3_7g008380, csav3_7g008400, csav3_7g008420, csav3_7g008440

Subgroup 2 (2):
csav3_1g031290, csav3_2g008070

Rhamnosyltransferase (1):
csav3_3g030550

MapMan bin: Secondary metabolism > phenolics > flavonoid biosynthesis > flavonol glycosides
Identifier: 9.2.2.7
Parent bin: Secondary metabolism > phenolics > flavonoid biosynthesis
Child terms with annotated genes: Secondary metabolism > phenolics > flavonoid biosynthesis > flavonol glycosides > flavonol 3-O-glycosyltransferase (5); Secondary metabolism > phenolics > flavonoid biosynthesis > flavonol glycosides > flavonol-3-O-rhamnosyltransferase (2); Secondary metabolism > phenolics > flavonoid biosynthesis > flavonol glycosides > flavonol-3-O-glycoside rhamnosyltransferase (1)
